Alpha-ribazole biosynthesis in Lachnoclostridium phytofermentans ISDg

Class: Nucleoside biosynthesis. Proteins placed by automatic annotation (unreviewed entries).

Sub-pathway: alpha-ribazole from 5,6-dimethylbenzimidazole
Step 1 of 2: nicotinate-nucleotide--dimethylbenzimidazole phosphoribosyltransferase (EC 2.4.2.21). Genes: Cphy_1105 (A9KMN8)
  5,6-dimethylbenzimidazole + nicotinate beta-D-ribonucleotide = alpha-ribazole 5'-phosphate + nicotinate + H(+) [RHEA:11196]
